L-phenylalanine biosynthesis in Desulfosporosinus meridiei DSM 13257

Class: Amino-acid biosynthesis. Proteins placed by automatic annotation (unreviewed entries).

Sub-pathway: phenylpyruvate from prephenate
Step 1 of 1: prephenate dehydratase (EC 4.2.1.51). Genes: pheA (Desmer_2676, J7IZT4)
  prephenate + H(+) = 3-phenylpyruvate + CO2 + H2O [RHEA:21648]
